MapMan bin: Vesicle trafficking > exocytic trafficking > Exocyst complex > component EXO70
Species: Lotus japonicus
Database: MapMan bin assignment (MapMan store resource 543)
Identifier: 22.4.1.1
Parent bin: Vesicle trafficking > exocytic trafficking > Exocyst complex

Genes assigned to this bin (17):
- lotjagi1g1v0112400
- lotjagi1g1v0112500
- lotjagi1g1v0112600
- lotjagi1g1v0112700
- lotjagi1g1v0116800
- lotjagi1g1v0512500
- lotjagi1g1v0696800
- lotjagi2g1v0103800
- lotjagi2g1v0367600
- lotjagi2g1v0376400
- lotjagi3g1v0278900
- lotjagi3g1v0412200
- lotjagi4g1v0222100
- lotjagi5g1v0034000
- lotjagi5g1v0066500
- lotjagi5g1v0104800
- lotjagi5g1v0255400
